Organism: Eutrema salsugineum. Proteins placed by automatic annotation (unreviewed entries).

Sub-pathway: allantoate from (S)-allantoin
Step 1 of 1: allantoinase (EC 3.5.2.5). Genes: EUTSA_v10028578mg (V4KJS4)
  (S)-allantoin + H2O = allantoate + H(+) [RHEA:17029]

Pathway: (S)-allantoin degradation (nitrogen metabolism) in Eutrema salsugineum.
